A KEGG organism pathway
Organism: Eriocheir sinensis (Chinese mitten crab) (Eukaryotes > Animals > other Arthropods > Crustaceans)
Genes are placed on KEGG's reference pathway by orthology. The organism may not use every step.

## Reactions
2-Aminoethylphosphonate => CMP-2-aminoethylphosphonate. CTP + 2-Aminoethylphosphonate <=> Diphosphate + CMP-2-aminoethylphosphonate (R04247, EC 2.7.7.14). Catalysed by ethanolamine-phosphate cytidylyltransferase: Pect (127007745).
CMP-2-aminoethylphosphonate => Diacylglyceryl-2-aminoethylphosphonate. CMP-2-aminoethylphosphonate + 1,2-Diacyl-sn-glycerol <=> CMP + Diacylglyceryl-2-aminoethylphosphonate (R04920, EC 2.7.8.1). Catalysed by ethanolaminephosphotransferase: bbc (126983205), 126988142.
N-Trimethyl-2-aminoethylphosphonate => CMP-N-trimethyl-2-aminoethylphosphonate. CTP + N-Trimethyl-2-aminoethylphosphonate <=> Diphosphate + CMP-N-trimethyl-2-aminoethylphosphonate (R02590, EC 2.7.7.15). Catalysed by choline-phosphate cytidylyltransferase: 126998409.

The pathway described above: Phosphonate and phosphinate metabolism - Eriocheir sinensis (Chinese mitten crab)
KEGG pathway esn00440
Class: Metabolism > Metabolism of other amino acids

Natural products containing carbon-phosphorous bonds, so-called C-P compounds, are derivatives of phosphonate and phosphinate with substitution of alkyl group for hydrogen of phosphorus-hydrogen bonds. C-P compounds have been found in many organisms, but only protists and bacteria, mostly Actinobacteria, have biosynthetic capacity. A common reaction in the biosynthetic pathway is C-P bond forming reaction from phosphoenolpyruvate (PEP) to phosphonopyruvate (PnPy) catalyzed by PEP phosphomutase. 2-Aminoethylphosphonate (AEP) is the most abundant C-P compound in the natural world. AEP derivatives include phosphonoprotein, phosphonoglycan, and phosphonolipid. Other known C-P compounds are bioactive substances used in medicine (antibiotics) and agriculture (herbicide) such as fosfomycin, FR-33289, rhizocticin, and bialaphos.
